Exchange and demand reactions in Planctopirus limnophila DSM 3776
Subsystem of EMBL GEMs Planctopirus limnophila DSM 3776, a genome-scale metabolic model of Planctopirus limnophila DSM 3776. It holds 117 reactions.

Boundary reactions, extracellular space, both ways: H2O; Meso-2,6-Diaminoheptanedioate; H+; 2-Phosphoglycolate; L-Leucine; 3 Hydroxyphenylacetic acid; 3-Methylbutanoic acid; 3-Oxoadipate; 4-Aminobenzoate; 4-Hydroxybenzaldehyde; L-Alanine; Chloride; L-Arabinose; Acetaldehyde; Acetate; 4-Amino-4-deoxy-L-arabinose modified core oligosaccharide lipid A; Phosphate; Ammonium; L-Cysteine; L-Threonine; Cys-Gly; Fe3+; Ornithine; L-Aspartate; Arsenite; Arsenate; Potassium; L-Proline; Methanol; Butanol; Butyrate (n-C4:0); Benzaldehyde; Benzoate; Calcium; Choline sulfate; N,N'-diacetylchitobiose; Citrate; Magnesium; Mn2+; Co2+; Zinc; Formate; Oxalate; CO2; Cu2+; O2; L-Glutamate; 2-3-dihydroxybenzoylserine trimer-Fe-III; Dimethyl sulfide; Dimethyl sulfoxide; Ethanolamine; Ethanol; H2; Fe2+; Ferrichrome; Ferrichrome minus Fe(III); Enterochelin; D-Glucose 1-phosphate; Alpha-D-Galactose 1-phosphate; L-Galactonate; D Galactarate; D-Galactarate; Reduced glutathione; D-Gluconate; D-Glucuronate; Beta-1,3/1,4-glucan (Barley, n=6, Glc beta1->3,4 Glc); Beta-1,3/1,4-glucan (Barley, n=4, Glc beta1->3,4 Glc); D-Glutamate; Glycine betaine; Glycerol; 4-Amino-4-deoxy-L-arabinose modified core oligosaccharide lipid A (G. metallireducens, variant 2); Oxidized glutathione; Hydrogen peroxide; Guanine; Hydrogen sulfide; Protoheme; Hexanesulfonate; Hypoxanthine; Taurine; Indole 3 acetaldehyde; L-Isoleucine; KDO(2)-lipid IV(A); L-alanine-L-glutamate; KDO(2)-lipid (A); L-Lactate; Laminaribiose; Laminarin (n=30 repeat units, beta -1,3 glc); Maltohexaose; D-Mannose; Molybdate; Undecaprenyl diphosphate; Nitrite; Nitrate; Nitric oxide; Octanoate (n-C8:0); Phenylacetic acid; Phthiocerol dimycocerosate A (Mtb); Propionate (n-C3:0); Putrescine; Pyruvate; Quinate; Sulfate; L-Valine; Spermidine; Urea; D-Sorbitol; Shikimate; Sulfite; Toluene; Thiosulfate; Undecaprenyl phosphate; D-Xylose.
Boundary reactions, cytosol, leaves the system: 2-Octaprenyl-6-hydroxyphenol; P-Cresol; 4-Hydroxy-benzyl alcohol; 5'-deoxyribose; Molybdate.